L-isoleucine biosynthesis in Roseovarius indicus

Class: Amino-acid biosynthesis. Proteins placed by automatic annotation (unreviewed entries).

Sub-pathway: 2-oxobutanoate from L-threonine
Step 1 of 1: threonine ammonia-lyase (EC 4.3.1.19). Genes: ilvA (XM52_00275, A0A0T5PE41)
  L-threonine = 2-oxobutanoate + NH4(+) [RHEA:22108]

Sub-pathway: 2-oxobutanoate from pyruvate
Step 1 of 3: (R)-citramalate synthase (EC 2.3.3.21). Genes: XM52_12565 (A0A0T5P8F5)
  pyruvate + acetyl-CoA + H2O = (3R)-citramalate + CoA + H(+) [RHEA:19045]

Sub-pathway: L-isoleucine from 2-oxobutanoate
Step 1 of 4: acetolactate synthase (EC 2.2.1.6). Genes: XM52_10135 (A0A0T5P9X5), XM52_10150 (A0A0T5PA68)
  2 pyruvate + H(+) = (2S)-2-acetolactate + CO2 [RHEA:25249]
Step 2 of 4: ketol-acid reductoisomerase (NADP(+)) (EC 1.1.1.86); ketol-acid reductoisomerase [NAD(P)(+)] (EC 1.1.1.383). Genes: ilvC (XM52_05510, A0A0T5PDG5)
  (2R)-2,3-dihydroxy-3-methylbutanoate + NADP(+) = (2S)-2-acetolactate + NADPH + H(+) [RHEA:22068]
  (2R,3R)-2,3-dihydroxy-3-methylpentanoate + NADP(+) = (S)-2-ethyl-2-hydroxy-3-oxobutanoate + NADPH + H(+) [RHEA:13493]
Step 3 of 4: dihydroxy-acid dehydratase (EC 4.2.1.9). Genes: ilvD (XM52_02435, A0A0T5PF59)
  (2R,3R)-2,3-dihydroxy-3-methylpentanoate = (S)-3-methyl-2-oxopentanoate + H2O [RHEA:27694]
  (2R)-2,3-dihydroxy-3-methylbutanoate = 3-methyl-2-oxobutanoate + H2O [RHEA:24809]
Step 4 of 4: branched-chain-amino-acid transaminase (EC 2.6.1.42). Genes: ilvE (XM52_00805, A0A0T5PEE8)
  L-isoleucine + 2-oxoglutarate = (S)-3-methyl-2-oxopentanoate + L-glutamate [RHEA:24801]
  L-leucine + 2-oxoglutarate = 4-methyl-2-oxopentanoate + L-glutamate [RHEA:18321]
  L-valine + 2-oxoglutarate = 3-methyl-2-oxobutanoate + L-glutamate [RHEA:24813]
